Redox homeostasis > thiol-based redox regulation
Amborella trichopoda, MapMan bin assignment (PLAZA 5.0)

Identifier: 10.4
Parent bin: Redox homeostasis
Child terms with annotated genes: Redox homeostasis > thiol-based redox regulation > thioredoxin reductase activities (4); Redox homeostasis > thiol-based redox regulation > peroxiredoxin activities (7); Redox homeostasis > thiol-based redox regulation > thioredoxin activities (19); Redox homeostasis > thiol-based redox regulation > methionine sulfoxide reductase activities (4)

Redox homeostasis > thiol-based redox regulation > thioredoxin reductase activities (4):
- ATR1101G065
- ATR0320G039
- ATR0605G033
- ATR0124G002

Redox homeostasis > thiol-based redox regulation > peroxiredoxin activities (7):
- ATR0315G033
- ATR0315G058
- ATR0626G353
- ATR0681G150
- ATR0772G084
- ATR0796G055
- ATR0820G018

Redox homeostasis > thiol-based redox regulation > thioredoxin activities (19):
- ATR0006G006
- ATR0006G073
- ATR0068G097
- ATR0564G190
- ATR0598G227
- ATR0618G274
- ATR0661G503
- ATR0665G090
- ATR0665G159
- ATR0665G486
- ATR0680G138
- ATR0749G098
- ATR0753G140
- ATR0762G027
- ATR0763G171
- ATR0782G243
- ATR0794G054
- ATR0824G128
- ATR1127G053

Redox homeostasis > thiol-based redox regulation > methionine sulfoxide reductase activities (4):
- ATR0626G300
- ATR0686G201
- ATR0147G018
- ATR0665G160
